Phosphatidylcholine biosynthesis in Eubucco bourcierii

Class: Phospholipid metabolism. Proteins placed by automatic annotation (unreviewed entries).

Sub-pathway: phosphatidylcholine from phosphocholine
Step 1 of 2: choline-phosphate cytidylyltransferase (EC 2.7.7.15). Genes: Pcyt1b (EUBBOU_R11250, A0A7K8X4F3), Pcyt1a (EUBBOU_R00299, A0A7K8XBL1)
  phosphocholine + CTP + H(+) = CDP-choline + diphosphate [RHEA:18997]

Not placed at a step:
Member. Genes: Pemt (EUBBOU_R04896, A0A7K8XAD0)
  1,2-di-(9Z-octadecenoyl)-sn-glycero-3-phospho-N-methylethanolamine + S-adenosyl-L-methionine = 1,2-di-(9Z-octadecenoyl)-sn-glycero-3-phospho-N,N-dimethylethanolamine + S-adenosyl-L-homocysteine + H(+) [RHEA:46112]
  1,2-di-(9Z,12Z-octadecadienoyl)-sn-glycero-3-phospho-N,N-dimethylethanolamine + S-adenosyl-L-methionine = 1,2-di-(9Z,12Z-octadecadienoyl)-sn-glycero-3-phosphocholine + S-adenosyl-L-homocysteine + H(+) [RHEA:70747]
  1,2-di-(9Z,12Z,15Z-octadecatrienoyl)-sn-glycero-3-phospho-N-methylethanolamine + S-adenosyl-L-methionine = 1,2-di-(9Z,12Z,15Z-octadecatrienoyl)-sn-glycero-3-phospho-N,N-dimethylethanolamine + S-adenosyl-L-homocysteine + H(+) [RHEA:70755]
  1-hexadecanoyl-2-(4Z,7Z,10Z,13Z,16Z,19Z-docosahexaenoyl)-sn-glycero-3-phosphoethanolamine + S-adenosyl-L-methionine = 1-hexadecanoyl-2-(4Z,7Z,10Z,13Z,16Z,19Z-docosahexaenoyl)-sn-glycero-3-phospho-N-methylethanolamine + S-adenosyl-L-homocysteine + H(+) [RHEA:70763]
  1-hexadecanoyl-2-(4Z,7Z,10Z,13Z,16Z,19Z-docosahexaenoyl)-sn-glycero-3-phospho-N-methylethanolamine + S-adenosyl-L-methionine = 1-hexadecanoyl-2-(4Z,7Z,10Z,13Z,16Z,19Z-docosahexaenoyl)-sn-glycero-3-phospho-N,N-dimethylethanolamine + S-adenosyl-L-homocysteine + H(+) [RHEA:70767]
  1,2-di-(9Z,12Z,15Z-octadecatrienoyl)-sn-glycero-3-phospho-N,N-dimethylethanolamine + S-adenosyl-L-methionine = 1,2-di-(9Z,12Z,15Z-octadecatrienoyl)-sn-glycero-3-phosphocholine + S-adenosyl-L-homocysteine + H(+) [RHEA:70759]
  1,2-di-(9Z,12Z-octadecadienoyl)-sn-glycero-3-phospho-N-methylethanolamine + S-adenosyl-L-methionine = 1,2-di-(9Z,12Z-octadecadienoyl)-sn-glycero-3-phospho-N,N-dimethylethanolamine + S-adenosyl-L-homocysteine + H(+) [RHEA:70743]
  1,2-di-(9Z,12Z-octadecadienoyl)-sn-glycero-3-phosphoethanolamine + S-adenosyl-L-methionine = 1,2-di-(9Z,12Z-octadecadienoyl)-sn-glycero-3-phospho-N-methylethanolamine + S-adenosyl-L-homocysteine + H(+) [RHEA:70739]
  1,2-di-(9Z-octadecenoyl)-sn-glycero-3-phospho-N,N-dimethylethanolamine + S-adenosyl-L-methionine = 1,2-di-(9Z-octadecenoyl)-sn-glycero-3-phosphocholine + S-adenosyl-L-homocysteine + H(+) [RHEA:70623]
  1,2-di-(9Z,12Z,15Z-octadecatrienoyl)-sn-glycero-3-phosphoethanolamine + S-adenosyl-L-methionine = 1,2-di-(9Z,12Z,15Z-octadecatrienoyl)-sn-glycero-3-phospho-N-methylethanolamine + S-adenosyl-L-homocysteine + H(+) [RHEA:70751]
  1-hexadecanoyl-2-(4Z,7Z,10Z,13Z,16Z,19Z-docosahexaenoyl)-sn-glycero-3-phospho-N,N-dimethylethanolamine + S-adenosyl-L-methionine = 1-hexadecanoyl-2-(4Z,7Z,10Z,13Z,16Z,19Z-docosahexaenoyl)-sn-glycero-3-phosphocholine + S-adenosyl-L-homocysteine + H(+) [RHEA:70771]
  1,2-di-(9Z-octadecenoyl)-sn-glycero-3-phosphoethanolamine + S-adenosyl-L-methionine = 1,2-di-(9Z-octadecenoyl)-sn-glycero-3-phospho-N-methylethanolamine + S-adenosyl-L-homocysteine + H(+) [RHEA:70619]
